Regulon: SapurV1A.0453s0210 targets
Species: Salix purpurea
Database: PlantRegMap
Method: promoter motif matches that lie in conserved elements or pass the FunTFBS conservation filter

Targets with a functional binding site (FunTFBS) (8):
SapurV1A.0477s0240, SapurV1A.1148s0100, SapurV1A.2118s0010, SapurV1A.1651s0050, SapurV1A.0609s0050, SapurV1A.1545s0070, SapurV1A.0361s0060, SapurV1A.0055s0180

Targets with a motif in a conserved element (40):
SapurV1A.0001s0660, SapurV1A.0028s0140, SapurV1A.0032s0680, SapurV1A.0041s0490, SapurV1A.0045s0300, SapurV1A.0046s0120, SapurV1A.0063s0070, SapurV1A.0063s0080, SapurV1A.0065s0690, SapurV1A.0069s0070, SapurV1A.0071s0640, SapurV1A.0083s0410, SapurV1A.0093s0170, SapurV1A.0129s0510, SapurV1A.0147s0490, SapurV1A.0168s0280, SapurV1A.0173s0240, SapurV1A.0196s0130, SapurV1A.0226s0320, SapurV1A.0242s0090, SapurV1A.0352s0190, SapurV1A.0397s0140, SapurV1A.0431s0100, SapurV1A.0468s0100, SapurV1A.0542s0220,
SapurV1A.0544s0060, SapurV1A.0572s0020, SapurV1A.0634s0160, SapurV1A.0709s0180, SapurV1A.0985s0170, SapurV1A.1158s0060, SapurV1A.1361s0020, SapurV1A.1389s0050, SapurV1A.1875s0010, SapurV1A.2056s0010, SapurV1A.2283s0010, SapurV1A.2766s0010, SapurV1A.3403s0010, SapurV1A.3539s0010, SapurV1A.3678s0020
